EMBL GEMs Paraglaciecola psychrophila 170: Galactose metabolism
Organism: Paraglaciecola psychrophila 170
3 reactions and 1 gene.
The model file names no subsystems; reactions are grouped by the subsystem or pathway that their identifiers have in BiGG, VMH, KEGG or MetaCyc, so a group may be only a fragment of its pathway.

1. Raffinose galactohydrolase (RAFGH), EC 3.2.1.22
   H2O + Raffinose → D-Galactose + Sucrose  (cytosol)
   Genes: WP_007640729.1

2. Beta-glucuronidase (tryptophanyl) (GLCAASE3)
   H2O + Tryptophanyl-beta-D-glucuronide → D-Glucuronate + H+ + L-Tryptophan  (cytosol)

3. Glucuronosyltransferase (tryptophanyl) (GLCURT)
   L-Tryptophan + UDP-D-glucuronate ⇌ UDP + Tryptophanyl-beta-D-glucuronide  (cytosol)